Tetrahydrobiopterin biosynthesis in Otus sunia

Class: Cofactor biosynthesis. Proteins placed by automatic annotation (unreviewed entries).

Other members. Genes: ENSOSUG00000004469.1 (A0A8C8ALK1)
